AGORA2 Coprococcus catus ERR2221258: Terpenoid backbone biosynthesis
Organism: Coprococcus catus ERR2221258
14 reactions and 10 genes.

1. 1-deoxy-D-xylulose 5-phosphate synthase, EC 4.1.3.37
   Glyceraldehyde 3-phosphate + H+ + Pyruvate -> CO2 + 1-deoxy-D-xylulose 5-phosphate  (cytosol)
   Genes: ERR2221258.contigs.RAST.CDS.2623

2. 1-deoxy-D-xylulose reductoisomerase, reversible, EC 1.1.1.267
   1-deoxy-D-xylulose 5-phosphate + H+ + NADPH <-> 2-C-methyl-D-erythritol 4-phosphate + NADP+  (cytosol)
   Genes: ERR2221258.contigs.RAST.CDS.716

3. 2-C-methyl-D-erythritol 4-phosphate cytidylyltransferase, EC 2.7.7.60
   2-C-methyl-D-erythritol 4-phosphate + CTP + H+ -> 4-(cytidine 5-diphospho)-2-C-methyl-D-erythritol + Diphosphate  (cytosol)
   Genes: ERR2221258.contigs.RAST.CDS.830 or ERR2221258.contigs.RAST.CDS.3048

4. 4-(cytidine 5-diphospho)-2-C-methyl-D-erythritol kinase, EC 2.7.1.148
   4-(cytidine 5-diphospho)-2-C-methyl-D-erythritol + ATP -> 2-phospho-4-(cytidine 5-diphospho)-2-C-methyl-D-erythritol + ADP + H+  (cytosol)
   Genes: ERR2221258.contigs.RAST.CDS.3106

5. 2-C-methyl-D-erythritol 2,4-cyclodiphosphate synthase, EC 4.6.1.12
   2-phospho-4-(cytidine 5-diphospho)-2-C-methyl-D-erythritol -> 2-C-methyl-D-erythritol 2,4-cyclodiphosphate + CMP  (cytosol)
   Genes: ERR2221258.contigs.RAST.CDS.3360

6. 2C-methyl-D-erythritol 2,4 cyclodiphosphate dehydratase, EC 1.17.7.1
   2-C-methyl-D-erythritol 2,4-cyclodiphosphate + NADH -> 1-hydroxy-2-methyl-2-(E)-butenyl 4-diphosphate + H2O + NAD+  (cytosol)
   Genes: ERR2221258.contigs.RAST.CDS.718

7. 1-hydroxy-2-methyl-2-(E)-butenyl 4-diphosphate reductase (dmpp), EC 1.17.1.2
   1-hydroxy-2-methyl-2-(E)-butenyl 4-diphosphate + H+ + NADH -> Dimethylallyl diphosphate + H2O + NAD+  (cytosol)
   Genes: ERR2221258.contigs.RAST.CDS.656

8. 4-hydroxy-3-methylbut-2-enyl diphosphate reductase (NADP), reversible, EC 1.17.1.2
   1-hydroxy-2-methyl-2-(E)-butenyl 4-diphosphate + H+ + NADPH <-> Dimethylallyl diphosphate + H2O + NADP+  (cytosol)
   Genes: ERR2221258.contigs.RAST.CDS.656

9. 1-hydroxy-2-methyl-2-(E)-butenyl 4-diphosphate reductase (ipdp), EC 1.17.1.2
   1-hydroxy-2-methyl-2-(E)-butenyl 4-diphosphate + H+ + NADH -> H2O + Isopentenyl diphosphate + NAD+  (cytosol)
   Genes: ERR2221258.contigs.RAST.CDS.656

10. geranylgeranyltranstransferase, EC 2.5.1.81
   2-trans,6-trans,10-trans-geranylgeranyl diphosphate(3-) + Isopentenyl diphosphate -> all-trans-Pentaprenyl diphosphate + Diphosphate  (cytosol)
   Genes: ERR2221258.contigs.RAST.CDS.2175 or ERR2221258.contigs.RAST.CDS.2174

11. trans-pentaprenyltranstransferase, EC 2.5.1.90
   Isopentenyl diphosphate + all-trans-Pentaprenyl diphosphate -> all-trans-Hexaprenyl diphosphate + Diphosphate  (cytosol)
   Genes: ERR2221258.contigs.RAST.CDS.2175 or ERR2221258.contigs.RAST.CDS.2174

12. trans-hexaprenyltranstransferase, EC 2.5.1.30
   all-trans-Hexaprenyl diphosphate + Isopentenyl diphosphate -> all-trans-Heptaprenyl diphosphate + Diphosphate  (cytosol)
   Genes: (ERR2221258.contigs.RAST.CDS.2174 or ERR2221258.contigs.RAST.CDS.2175) and unknown gene

13. all-trans-Heptaprenyltransferase, EC 2.5.1.90
   all-trans-Heptaprenyl diphosphate + Isopentenyl diphosphate -> all-trans-Octaprenyl diphosphate + Diphosphate  (cytosol)

14. isopentenyl-diphosphateNAD(P)+ oxidoreductase, EC 1.17.1.2
   1-hydroxy-2-methyl-2-(E)-butenyl 4-diphosphate + H+ + NADPH -> H2O + Isopentenyl diphosphate + NADP+  (cytosol)
   Genes: ERR2221258.contigs.RAST.CDS.656

Genes: ERR2221258.contigs.RAST.CDS.3106, ERR2221258.contigs.RAST.CDS.656, ERR2221258.contigs.RAST.CDS.716, ERR2221258.contigs.RAST.CDS.2623, ERR2221258.contigs.RAST.CDS.2175, ERR2221258.contigs.RAST.CDS.2174, ERR2221258.contigs.RAST.CDS.718, ERR2221258.contigs.RAST.CDS.3360, ERR2221258.contigs.RAST.CDS.830, ERR2221258.contigs.RAST.CDS.3048